Cell cycle organisation > mitosis and meiosis > metaphase to anaphase transition > Anaphase-Promoting Complex/Cyclosome (APC/C)-dependent ubiquitination > APC/C E3 ubiquitin protein ligase complex > catalytic core subcomplex > component APC10
Marchantia polymorpha, MapMan bin assignment (PLAZA 5.0)

Identifier: 13.3.3.1.1.3.2
Parent bin: Cell cycle organisation > mitosis and meiosis > metaphase to anaphase transition > Anaphase-Promoting Complex/Cyclosome (APC/C)-dependent ubiquitination > APC/C E3 ubiquitin protein ligase complex > catalytic core subcomplex

Genes assigned to this bin (1):
- Mapoly0106s0034
